A KEGG organism pathway
Organism: Pauljensenia hongkongensis (Prokaryotes > Bacteria > Actinomycetota > Pauljensenia)
The steps and any description are KEGG's general ones. This genome's genes are matched to them by orthology.
Only part of this genome's gene assignments is listed here.

Interactions and regulation (reference wiring, genes placed by orthology):
  beta-Lactam antibiotics indirectly activates BH719_07505 [oppA] group (BH719_07505 [oppA], BH719_07500 [oppB], BH719_07495 [oppC], BH719_07490 [oppF]).

Genes:
  BH719_07490: ABC transporter ATP-binding protein [K10823]
  BH719_07505: ABC transporter substrate-binding protein [K15580]
  BH719_07500: ABC transporter permease [K15581]
  BH719_07495: peptide ABC transporter permease [K15582]

Name of this pathway: beta-Lactam resistance - Pauljensenia hongkongensis
KEGG pathway phon01501
Class: Human Diseases > Drug resistance: antimicrobial

The beta-lactam antibiotics are the most widely used group of antibiotics, which exert their effect by interfering with the structural crosslinking of peptidoglycans in bacterial cell walls. Over the past decades, a rapid increase in the number of beta-lactam-resistant clinical isolates is observed. Bacterial resistance to beta-lactam antibiotics can be achieved by any of the following strategies: producing inactivating enzymes called beta-lactamases, altering the beta-lactam targets of penicillin-binding proteins (PBPs), reducing transport of beta-lactams into the periplasmic space via changes in porins, and using the mechanisms for exclusion of beta-lactams by way of efflux pumps. Resistance may result from intrinsic properties of organisms, through gene mutations, and through plasmid- and transposon-specified genes.
